Organism: Allotamlana fucoidanivorans. Proteins placed by automatic annotation (unreviewed entries).

Sub-pathway: pyridoxal 5'-phosphate from pyridoxine 5'-phosphate
Step 1 of 1: pyridoxal 5'-phosphate synthase (EC 1.4.3.5). Genes: pdxH (FGF67_15730, A0A5C4SFK9)
  pyridoxine 5'-phosphate + O2 = pyridoxal 5'-phosphate + H2O2 [RHEA:15149]
  pyridoxamine 5'-phosphate + O2 + H2O = pyridoxal 5'-phosphate + H2O2 + NH4(+) [RHEA:15817]

Pathway: pyridoxal 5'-phosphate salvage (cofactor metabolism) in Allotamlana fucoidanivorans.
